LOC106294769 targets
Brassica oleracea, PlantRegMap

Genes with the motif in their promoter (662):
LOC106308348 LOC106331083 LOC106323569 LOC106296740 LOC106337463 LOC106338394 LOC106303710 LOC106334395 LOC106306456 LOC106337797 LOC106343212 LOC106316122 LOC106327889 LOC106317290 LOC106295595 LOC106293508 LOC106334081 LOC106330975 LOC106341072 LOC106296476 LOC106344828 LOC106301978 LOC106317448 LOC106337736 LOC106297125
LOC106307423 LOC106341782 LOC106309134 LOC106307794 LOC106296321 LOC106308326 LOC106319982 LOC106318245 LOC106328853 LOC106325503 LOC106320327 LOC106318969 LOC106320130 LOC106328759 LOC106317462 LOC106344709 LOC106311932 LOC106311388 LOC106335727 LOC106341286 LOC106325834 LOC106307898 LOC106322783 LOC106295142 LOC106318432
LOC106324507 TRNAV-CAC LOC106335927 LOC106315881 LOC106330538 LOC106313135 LOC106332831 LOC106314687 LOC106320393 LOC106305951 LOC106312547 LOC106304915 LOC106313378 LOC106308637 LOC106319101 LOC106320422 LOC106324024 LOC106312374 LOC106302158 LOC106329327 LOC106310946 LOC106344879 LOC106324264 LOC106327727 LOC106317720
LOC106333818 LOC106342970 LOC106343641 LOC106294156 LOC106312891 LOC106295817 LOC106307404 LOC106330916 LOC106309513 LOC106335017 LOC106310939 LOC106343310 LOC106343670 LOC106325417 LOC106332154 LOC106339989 LOC106322040 LOC106303547 LOC106305092 LOC106318690 LOC106315840 LOC106336635 LOC106334155 LOC106303122 LOC106308429
LOC106299535 LOC106292581 LOC106298646 LOC106327067 LOC106331757 LOC106308466 LOC106299094 LOC106317722 LOC106311809 LOC106298842 LOC106307578 LOC106341951 LOC106303121 LOC106323160 LOC106325146 LOC106297063 LOC106300589 LOC106323459 LOC106315903 LOC106295435 LOC106310111 LOC106335319 LOC106295332 LOC106310571 LOC106307608
LOC106333744 LOC106329690 LOC106314384 LOC106327494 LOC106333147 LOC106343246 LOC106292215 LOC106341767 LOC106306474 LOC106342131 LOC106334476 LOC106298762 LOC106302681 LOC106294859 LOC106328056 LOC106336967 LOC106336865 LOC106314076 LOC106315233 LOC106295540 LOC106338308 LOC106296418 LOC106337542 LOC106297479 LOC106313881
LOC106322347 LOC106300872 LOC106343353 LOC106301742 LOC106313605 LOC106325068 LOC106300876 LOC106326513 LOC106338960 LOC106340095 LOC106298692 LOC106316378 LOC106312037 LOC106305113 LOC106292476 LOC106308652 LOC106331082 LOC106326210 LOC106312642 LOC106329096 LOC106337708 LOC106310310 matR LOC106316432 LOC106300724
LOC106307175 LOC106302587 LOC106325801 LOC106298512 LOC106309873 LOC106310149 LOC106342779 LOC106293038 TRNAA-AGC LOC106324210 LOC106304963 LOC106305407 LOC106304226 LOC106335649 LOC106317516 LOC106343391 LOC106339598 LOC106298651 LOC106328801 LOC106317510 LOC106335040 LOC106296056 LOC106326475 LOC106339969 LOC106341710
LOC106333652 LOC106311959 LOC106343438 LOC106338187 LOC106301372 LOC106322996 LOC106338223 LOC106338770 LOC106342714 LOC106337382 LOC106336641 LOC106306162 LOC106323493 LOC106333672 LOC106331539 LOC106292180 LOC106309394 LOC106342527 LOC106302942 LOC106300304 LOC106293035 LOC106300737 LOC106302810 LOC106336218 LOC106330516
LOC106339097 LOC106328818 LOC106310777 LOC106308073 LOC106321406 LOC106335934 LOC106309807 LOC106330331 LOC106320830 LOC106297563 LOC106336968 LOC106305866 LOC106300064 LOC106303827 LOC106335784 LOC106301921 LOC106325922 LOC106309063 LOC106309495 LOC106324050 LOC106294834 LOC106317829 LOC106337898 LOC106326854 LOC106334560
LOC106307862 LOC106301276 LOC106319691 LOC106328922 LOC106319733 LOC106327454 LOC106329164 LOC106319963 LOC106318780 LOC106311954 LOC106344765 LOC106337018 LOC106308249 LOC106343703 LOC106313229 LOC106301215 LOC106330561 LOC106332716 LOC106327365 LOC106343760 LOC106334130 LOC106296710 LOC106313286 LOC106343560 LOC106304116
LOC106298626 LOC106338058 LOC106318604 LOC106337198 LOC106315226 LOC106314602 LOC106334138 LOC106328517 LOC106295281 LOC106294228 LOC106305582 LOC106309764 LOC106315569 LOC106295256 LOC106331385 LOC106317903 LOC106316357 LOC106295847 LOC106344428 TRNAK-CUU LOC106300760 LOC106301050 LOC106301444 LOC106324285 LOC106302886
LOC106343642 LOC106313869 LOC106342099 LOC106344956 LOC106338629 LOC106305572 LOC106317595 LOC106336806 LOC106311884 LOC106311591 LOC106330986 LOC106308150 LOC106297868 LOC106344837 LOC106324767 LOC106320253 LOC106306123 LOC106316887 LOC106328162 LOC106299391 LOC106293169 LOC106342860 LOC106322980 LOC106307020 LOC106344994
LOC106320993 LOC106294229 LOC106305364 LOC106331768 LOC106305306 LOC106343095 LOC106314970 LOC106297612 LOC106324195 LOC106324052 LOC106334677 LOC106338439 LOC106311412 LOC106322580 LOC106311638 LOC106296556 LOC106305816 LOC106303752 LOC106311561 LOC106304341 LOC106342291 LOC106328711 LOC106296981 LOC106305412 LOC106331437
LOC106320090 LOC106300712 LOC106301656 TRNAG-UCC LOC106299877 LOC106341413 LOC106341743 LOC106318110 LOC106331678 LOC106336687 LOC106294654 LOC106306101 LOC106332235 LOC106333312 LOC106300359 LOC106329114 LOC106341611 LOC106324174 LOC106334987 LOC106320264 TRNAR-CCU LOC106325674 LOC106330471 LOC106323231 LOC106309050
LOC106339820 LOC106333892 LOC106335782 LOC106305779 LOC106327361 LOC106296854 LOC106319100 LOC106329289 LOC106303620 LOC106328479 LOC106295113 LOC106294679 LOC106335951 LOC106300759 LOC106327704 LOC106332700 LOC106323132 LOC106302976 LOC106326856 LOC106333933 LOC106295574 LOC106327427 LOC106337350 LOC106319816 LOC106326064
LOC106315744 LOC106293732 LOC106316696 LOC106344034 LOC106331232 LOC106330747 LOC106328318 TRNAH-GUG LOC106301545 LOC106342122 LOC106301166 LOC106299975 LOC106317508 LOC106334965 LOC106340444 LOC106311792 LOC106298060 LOC106329838 LOC106317560 LOC106333901 LOC106295429 LOC106338016 LOC106301767 LOC106337085 LOC106333762
LOC106326406 LOC106320576 LOC106336234 LOC106329168 LOC106296216 LOC106311866 LOC106329970 LOC106331846 LOC106318400 LOC106336951 LOC106339788 LOC106318606 TRNAS-UGA LOC106296438 LOC106298317 LOC106310767 LOC106343880 LOC106293257 LOC106329261 LOC106330162 LOC106313008 LOC106299790 LOC106315500 LOC106332999 LOC106324099
LOC106328634 LOC106300613 LOC106305320 LOC106338772 LOC106319071 LOC106341096 LOC106309265 LOC106297796 LOC106319425 LOC106308216 LOC106325348 LOC106338708 LOC106309223 LOC106343425 LOC106312708 LOC106332285 LOC106299046 LOC106325963 LOC106309431 LOC106331776 LOC106303754 LOC106304188 LOC106308447 LOC106342573 LOC106296445
LOC106328485 LOC106329647 LOC106312523 LOC106341668 LOC106308488 LOC106334929 LOC106297575 LOC106331815 LOC106337411 LOC106318230 LOC106333372 LOC106322678 LOC106304839 LOC106332400 LOC106298662 LOC106334202 LOC106295519 LOC106318349 LOC106330705 LOC106335172 LOC106314325 LOC106294479 LOC106337174 LOC106307513 LOC106312958
LOC106308521 LOC106325311 LOC106299022 LOC106324033 LOC106317814 LOC106308280 LOC106296269 LOC106322717 LOC106323968 LOC106334053 LOC106312279 LOC106298837 LOC106302040 LOC106307987 LOC106327820 LOC106309233 LOC106331637 LOC106304250 LOC106337385 LOC106339736 LOC106324616 LOC106338552 LOC106303131 LOC106318536 LOC106302612
LOC106318475 LOC106328851 LOC106329569 LOC106313858 LOC106335376 LOC106324320 LOC106317483 LOC106306989 LOC106297457 LOC106322735 LOC106338586 LOC106307435 LOC106293498 LOC106344136 LOC106318163 LOC106343968 LOC106309588 LOC106317090 LOC106323705 LOC106325150 LOC106326693 LOC106310610 LOC106343192 LOC106320851 LOC106294058
LOC106299133 LOC106301401 LOC106306171 LOC106342755 LOC106326776 LOC106343592 LOC106328171 LOC106318094 LOC106292256 LOC106309345 LOC106335326 LOC106305237 LOC106301759 LOC106315748 LOC106305575 LOC106297181 LOC106315293 LOC106336129 LOC106330113 LOC106307840 LOC106330588 LOC106326122 LOC106322979 LOC106342867 LOC106317544
LOC106313657 LOC106302707 LOC106321266 LOC106293278 LOC106320952 LOC106335662 LOC106325424 LOC106338711 LOC106319315 LOC106297491 LOC106329104 LOC106300103 LOC106335038 LOC106345025 LOC106344547 LOC106299175 LOC106320615 LOC106314048 LOC106310117 LOC106324287 LOC106320815 LOC106296350 LOC106302450 LOC106298658 LOC106311205
LOC106317486 LOC106339493 LOC106335959 LOC106298958 TRNAI-AAU LOC106326312 LOC106324347 LOC106342544 LOC106299447 LOC106341057 LOC106309142 LOC106335879 LOC106336928 LOC106332597 LOC106318710 LOC106307313 LOC106296339 LOC106293520 LOC106295917 LOC106304046 LOC106331660 LOC106330364 LOC106305971 LOC106338787 LOC106300931
LOC106335308 LOC106338065 LOC106333000 LOC106306920 LOC106302857 LOC106315183 LOC106293753 LOC106335889 LOC106332016 LOC106308207 LOC106332987 LOC106333862 LOC106308180 LOC106309092 LOC106329738 LOC106312990 LOC106333437 LOC106326119 LOC106334346 LOC106335523 LOC106313573 LOC106333041 LOC106306653 LOC106331161 LOC106328909
LOC106337401 LOC106314398 LOC106297354 LOC106336945 LOC106313108 LOC106317371 LOC106343678 LOC106297958 LOC106319815 LOC106336658 LOC106313129 LOC106314358
